# Acinetobacter nosocomialis SMC-14

Carbohydrate-active enzymes of this genome, by CAZy family (locus or protein name [GenBank protein]).
Taxonomy ID: 106654
Lineage: cellular organisms; Bacteria; Pseudomonadati; Pseudomonadota; Gammaproteobacteria; Moraxellales; Moraxellaceae; Acinetobacter; Acinetobacter calcoaceticus/baumannii complex
Glycoside Hydrolases (GH) in 14 proteins; GlycosylTransferases (GT) in 21 proteins; Carbohydrate Esterases (CE) in 4 proteins; Carbohydrate-Binding Modules (CBM) in 3 proteins

GH23
  AB3540_04365 [XDU56268.1]
  AB3540_02515 [XDU55992.1]
  AB3540_05615 [XDU56454.1]
  AB3540_04350 [XDU56265.1]
  AB3540_18170 [XDU55420.1]
GH23+CBM50+CBM50+CBM50+CBM50+CBM50+CBM50+CBM50+CBM50
  AB3540_13505 [XDU54694.1]
GH24
  AB3540_14675 [XDU54872.1]
GH103
  AB3540_19145 [XDU55566.1]
  AB3540_06200 (MltB) [XDU56546.1]
GH108
  AB3540_08220 [XDU56885.1]
  AB3540_12685 [XDU54559.1]
  AB3540_05975 [XDU56515.1]
GHnc
  AB3540_06195 [XDU56545.1]
GT2
  AB3540_18855 [XDU55523.1]
  AB3540_18845 [XDU55521.1]
  AB3540_05205 [XDU56392.1]
  AB3540_14125 (PgaC) [XDU54792.1]
  AB3540_07190 (PgaC) [XDU56702.1]
  AB3540_06745 [XDU56629.1]
  AB3540_02945 [XDU56053.1]
  AB3540_18865 [XDU55525.1]
GT4
  AB3540_16885 [XDU55218.1]
  AB3540_18850 [XDU55522.1]
  AB3540_02950 [XDU56054.1]
  AB3540_16550 [XDU57228.1]
GT19
  AB3540_10275 (LpxB) [XDU54196.1]
GT20
  AB3540_15225 [XDU54967.1]
GT25
  AB3540_02960 [XDU56056.1]
GT28
  AB3540_00760 (MurG) [XDU55708.1]
GT30
  AB3540_00885 [XDU55726.1]
GT51
  AB3540_01630 (PonA) [XDU55846.1]
  AB3540_06375 (MrcB) [XDU56573.1]
GT119
  AB3540_06205 (RodA) [XDU56547.1]
GT134
  AB3540_18860 (WzY) (fragment) [XDU55524.1]
CE4
  AB3540_07185 (PgaB) [XDU56701.1]
  AB3540_00690 (PuuE) [XDU55696.1]
CE4+GH153
  AB3540_14130 (PgaB) [XDU54793.1]
CE11
  AB3540_00790 (LpxC) [XDU55712.1]
CBM50
  AB3540_15140 (LysM) [XDU54953.1]
  AB3540_18240 [XDU55427.1]